One subsystem of EMBL GEMs Ileibacterium massiliense Marseille P3115, a genome-scale metabolic model of Ileibacterium massiliense Marseille P3115: 3 reactions and 3 genes.
The model file names no subsystems; reactions are grouped by the subsystem or pathway that their identifiers have in BiGG, VMH, KEGG or MetaCyc, so a group may be only a fragment of its pathway.

- DCMP + H+ + H2O ⇌ DUMP + Ammonium in the cytosol. DCMP deaminase (EC 3.5.4.12), encoded by WP_071133055.1.
- Cytosine + Alpha-D-Ribose 1-phosphate → Cytidine + Phosphate in the cytosol. Pyrimidine-nucleoside phosphorylase (cytosine) (EC 2.4.2.2), encoded by WP_083377365.1.
- ITP + Uridine → H+ + IDP + UMP in the cytosol. Uridine kinase (ITP:Uridine) (EC 2.7.1.48), encoded by WP_071132699.1.

Genes: WP_071133055.1, WP_083377365.1, WP_071132699.1

Subsystem: Pyrimidine metabolism